Glycolysis in Scyliorhinus torazame

Class: Carbohydrate degradation. Proteins placed by automatic annotation (unreviewed entries).

Sub-pathway: D-glyceraldehyde 3-phosphate and glycerone phosphate from D-glucose
Step 1 of 4: hexokinase (EC 2.7.1.1); glucokinase (EC 2.7.1.2). Genes: scyTo_0009357 (A0A401NKX5)
  D-glucose + ATP = D-glucose 6-phosphate + ADP + H(+) [RHEA:17825]
  a D-hexose + ATP = a D-hexose 6-phosphate + ADP + H(+) [RHEA:22740]
Step 1 of 4: hexokinase (EC 2.7.1.1); glucokinase (EC 2.7.1.2). Genes: scyTo_0021326 (A0A401Q6U0)
  D-glucose + ATP = D-glucose 6-phosphate + ADP + H(+) [RHEA:17825]
  a D-hexose + ATP = a D-hexose 6-phosphate + ADP + H(+) [RHEA:22740]
  D-fructose + ATP = D-fructose 6-phosphate + ADP + H(+) [RHEA:16125]
Step 3 of 4: 6-phosphofructokinase (EC 2.7.1.11). Genes: scyTo_0012651 (A0A401NGV0), scyTo_0005313 (A0A401P5T2)
  beta-D-fructose 6-phosphate + ATP = beta-D-fructose 1,6-bisphosphate + ADP + H(+) [RHEA:16109]
Step 4 of 4: fructose-bisphosphate aldolase (EC 4.1.2.13). Genes: scyTo_0016200 (A0A401Q4Y1)
  beta-D-fructose 1,6-bisphosphate = D-glyceraldehyde 3-phosphate + dihydroxyacetone phosphate [RHEA:14729]

Sub-pathway: pyruvate from D-glyceraldehyde 3-phosphate
Step 2 of 5: phosphoglycerate kinase (EC 2.7.2.3). Genes: scyTo_0003196 (A0A401PLW3), scyTo_0027365 (A0A401QMN5)
  (2R)-3-phosphoglycerate + ATP = (2R)-3-phospho-glyceroyl phosphate + ADP [RHEA:14801]
Step 4 of 5: phosphopyruvate hydratase (EC 4.2.1.11). Genes: scyTo_0012971 (A0A401NLP4)
  (2R)-2-phosphoglycerate = phosphoenolpyruvate + H2O [RHEA:10164]
Step 5 of 5: pyruvate kinase (EC 2.7.1.40). Genes: scyTo_0014741 (A0A401NTN0), scyTo_0001900 (A0A401PGK1), scyTo_0025044 (A0A401QGH2)
  pyruvate + ATP = phosphoenolpyruvate + ADP + H(+) [RHEA:18157]

Not placed at a step:
Other members. Genes: scyTo_0011455 (A0A401NNA6), scyTo_0014740 (A0A401NTK6), scyTo_0003376 (A0A401PMD4), scyTo_0019785 (A0A401PR33)
